Formaldehyde degradation in Bremerella volcania

Class: One-carbon metabolism. Proteins placed by automatic annotation (unreviewed entries).

Sub-pathway: formate from formaldehyde (H(4)MPT route)
Step 3 of 5: methenyltetrahydromethanopterin cyclohydrolase (EC 3.5.4.27). Genes: mch (Pan97_33090, A0A518CAL1)
  5,10-methenyl-5,6,7,8-tetrahydromethanopterin + H2O = N(5)-formyl-5,6,7,8-tetrahydromethanopterin + H(+) [RHEA:19053]
Step 4 of 5: formylmethanofuran--tetrahydromethanopterin N-formyltransferase (EC 2.3.1.101). Genes: fhcD (Pan97_37010, A0A518CBQ1)
  N-formylmethanofuran + 5,6,7,8-tetrahydromethanopterin + H(+) = N(5)-formyl-5,6,7,8-tetrahydromethanopterin + methanofuran [RHEA:18061]
